Organism: Amblyomma sculptum. Proteins placed by automatic annotation (unreviewed entries).

Sub-pathway: glutathione from L-cysteine and L-glutamate
Step 1 of 2: glutamate--cysteine ligase (EC 6.3.2.2). Genes: A0A1E1XK40
  L-cysteine + L-glutamate + ATP = gamma-L-glutamyl-L-cysteine + ADP + phosphate + H(+) [RHEA:13285]

Not placed at a step:
Other members. Genes: A0A1E1XR85

Pathway: glutathione biosynthesis (sulfur metabolism) in Amblyomma sculptum.
